Organism: Hordeum vulgare
Source: MapMan bin assignment (PLAZA 5.0)

Genes assigned to this bin (2):
- Horvu_MOREX_1H01G477700
- Horvu_MOREX_3H01G503400

MapMan bin: Nucleotide metabolism > deoxynucleotides > salvage pathway > multisubstrate deoxyribonucleoside kinase (TK2)
Identifier: 6.3.2.2
Parent bin: Nucleotide metabolism > deoxynucleotides > salvage pathway
